Pathway: Biosynthesis of unsaturated fatty acids - Zoogloeaceae bacteirum Par-f-2
KEGG pathway zpa01040
Organism: Zoogloeaceae bacteirum Par-f-2 (Prokaryotes > Bacteria > Betaproteobacteria > unclassified Zoogloeaceae)
The steps and any description are KEGG's general ones. This genome's genes are matched to them by orthology.
Class: Metabolism > Lipid metabolism

Reactions
  Palmitoyl-CoA => Hexadecanoic acid. Palmitoyl-CoA + H2O <=> CoA + Hexadecanoic acid (R01274, EC 3.1.2.2, 3.1.2.-). Catalysed by acyl-CoA thioesterase I: C3497_05825; acyl-CoA thioesterase: C3497_00175.
  Stearoyl-CoA => Oleoyl-CoA. Stearoyl-CoA + 2 Ferrocytochrome b5 + Oxygen + 2 H+ <=> Oleoyl-CoA + 2 Ferricytochrome b5 + 2 H2O (R02222, EC 1.14.19.1). Catalysed by stearoyl-CoA desaturase (Delta-9 desaturase): C3497_08680.
  Palmitoyl-CoA => Palmitoleoyl-CoA. Palmitoyl-CoA + 2 Ferrocytochrome b5 + Oxygen + 2 H+ <=> Palmitoleoyl-CoA + 2 Ferricytochrome b5 + 2 H2O (R12173, EC 1.14.19.1). Catalysed by stearoyl-CoA desaturase (Delta-9 desaturase): C3497_08680.
